Tetrahydrofolate interconversion in Aphelocoma coerulescens

Class: One-carbon metabolism. Proteins placed by automatic annotation (unreviewed entries).

Member: glycine hydroxymethyltransferase (EC 2.1.2.1). Genes: Shmt1 (APHCOE_R12164, A0A7K7C1Q0)
  (6R)-5,10-methylene-5,6,7,8-tetrahydrofolate + glycine + H2O = (6S)-5,6,7,8-tetrahydrofolate + L-serine [RHEA:15481]
Member: methylenetetrahydrofolate reductase (NADPH) (EC 1.5.1.53); methylenetetrahydrofolate reductase [NAD(P)H] (EC 1.5.1.20). Genes: Mthfr (APHCOE_R08291, A0A7K7CB40)
  (6S)-5-methyl-5,6,7,8-tetrahydrofolate + NADP(+) = (6R)-5,10-methylene-5,6,7,8-tetrahydrofolate + NADPH + H(+) [RHEA:19817]
Member: methenyltetrahydrofolate cyclohydrolase (EC 3.5.4.9); formate--tetrahydrofolate ligase (EC 6.3.4.3). Genes: Mthfd1 (APHCOE_R07263, A0A7K7CG62)
  (6R)-5,10-methenyltetrahydrofolate + H2O = (6R)-10-formyltetrahydrofolate + H(+) [RHEA:23700]
  (6S)-5,6,7,8-tetrahydrofolate + formate + ATP = (6R)-10-formyltetrahydrofolate + ADP + phosphate [RHEA:20221]
Other members. Genes: Mthfd1l (APHCOE_R06629, A0A7K7BWA1), Shmt2 (APHCOE_R02652, A0A7K7CL91)
